Organism: Populus trichocarpa
Source: PlantGSEA

Genes (1):
Potri.005G180700

Gene set: KEGG_N-GLYCOSYLASE/DNA_LYASE
N-glycosylase/DNA lyase
